Peptide metabolism in Bifidobacterium pseudocatenulatum ERR1203976
Subsystem of AGORA2 Bifidobacterium pseudocatenulatum ERR1203976, a genome-scale metabolic model of Bifidobacterium pseudocatenulatum ERR1203976, version 2.01. It holds 18 reactions and 3 genes.

reaction | equation | compartment | EC | gene rule | PMID
Hydrolysis of L-alanyl-L-aspartate | L-alanyl-L-aspartate + H2O <-> L-alanine + L-aspartate | cytosol | 3.4.11.23 | ERR1203976.contigs.RAST.CDS.782 or ERR1203976.contigs.RAST.CDS.275 or ERR1203976.contigs.RAST.CDS.6 or ERR1203976.contigs.RAST.CDS.6 | -
Hydrolysis of L-alanyl-L-glutamine | L-alanyl-L-glutamine + H2O <-> L-alanine + L-glutamine | cytosol | 3.4.11.23 | ERR1203976.contigs.RAST.CDS.782 or ERR1203976.contigs.RAST.CDS.275 or ERR1203976.contigs.RAST.CDS.6 or ERR1203976.contigs.RAST.CDS.6 | -
Hydrolysis of L-alanyl-L-glutamate | L-alanyl-L-glutamate + H2O <-> L-alanine + L-glutamate | cytosol | 3.4.11.23 | ERR1203976.contigs.RAST.CDS.782 or ERR1203976.contigs.RAST.CDS.275 or ERR1203976.contigs.RAST.CDS.6 or ERR1203976.contigs.RAST.CDS.6 | -
Hydrolysis of L-alanylglycine | L-alanylglycine + H2O <-> L-alanine + Glycine | cytosol | 3.4.11.23 | ERR1203976.contigs.RAST.CDS.782 or ERR1203976.contigs.RAST.CDS.275 or ERR1203976.contigs.RAST.CDS.6 or ERR1203976.contigs.RAST.CDS.6 | -
Hydrolysis of L-alanyl-L-histidine | L-alanyl-L-histidine + H2O <-> L-alanine + L-histidine | cytosol | 3.4.11.23 | ERR1203976.contigs.RAST.CDS.782 or ERR1203976.contigs.RAST.CDS.275 or ERR1203976.contigs.RAST.CDS.6 or ERR1203976.contigs.RAST.CDS.6 | -
Hydrolysis of L-alanyl-L-leucine | L-alanyl-L-leucine + H2O <-> L-alanine + L-leucine | cytosol | 3.4.11.23 | ERR1203976.contigs.RAST.CDS.782 or ERR1203976.contigs.RAST.CDS.275 or ERR1203976.contigs.RAST.CDS.6 or ERR1203976.contigs.RAST.CDS.6 | -
Hydrolysis of L-alanyl-L-threonine | L-alanyl-L-threonine + H2O <-> L-alanine + L-threonine | cytosol | 3.4.11.23 | ERR1203976.contigs.RAST.CDS.782 or ERR1203976.contigs.RAST.CDS.275 or ERR1203976.contigs.RAST.CDS.6 or ERR1203976.contigs.RAST.CDS.6 | -
Hydrolysis of L-methionyl-L-alanine | H2O + L-methionyl-L-alanine <-> L-alanine + L-methionine | cytosol | 3.4.11.23 | ERR1203976.contigs.RAST.CDS.782 or ERR1203976.contigs.RAST.CDS.275 or ERR1203976.contigs.RAST.CDS.6 or ERR1203976.contigs.RAST.CDS.6 | -
Hydrolysis of Glycyl-L-methionine | Glycyl-L-methionine + H2O <-> Glycine + L-methionine | cytosol | 3.4.11.23 | ERR1203976.contigs.RAST.CDS.782 or ERR1203976.contigs.RAST.CDS.275 or ERR1203976.contigs.RAST.CDS.6 or ERR1203976.contigs.RAST.CDS.6 | -
Hydrolysis of Glycyl-L-asparagine | Glycyl-L-asparagine + H2O <-> L-asparagine + Glycine | cytosol | 3.4.11.23 | ERR1203976.contigs.RAST.CDS.782 or ERR1203976.contigs.RAST.CDS.275 or ERR1203976.contigs.RAST.CDS.6 or ERR1203976.contigs.RAST.CDS.6 | -
Hydrolysis of Glycyl-L-aspartate | Glycyl-L-aspartate + H2O <-> L-aspartate + Glycine | cytosol | 3.4.11.23 | ERR1203976.contigs.RAST.CDS.782 or ERR1203976.contigs.RAST.CDS.275 or ERR1203976.contigs.RAST.CDS.6 or ERR1203976.contigs.RAST.CDS.6 | -
Hydrolysis of Glycyl-L-glutamine | Glycyl-L-glutamine + H2O <-> L-glutamine + Glycine | cytosol | 3.4.11.23 | ERR1203976.contigs.RAST.CDS.782 or ERR1203976.contigs.RAST.CDS.275 or ERR1203976.contigs.RAST.CDS.6 or ERR1203976.contigs.RAST.CDS.6 | -
Hydrolysis of Glycyl-L-glutamate | Glycyl-L-glutamate + H2O <-> L-glutamate + Glycine | cytosol | 3.4.11.23 | ERR1203976.contigs.RAST.CDS.782 or ERR1203976.contigs.RAST.CDS.275 or ERR1203976.contigs.RAST.CDS.6 or ERR1203976.contigs.RAST.CDS.6 | -
Hydrolysis of Glycylleucine | Glycylleucine + H2O <-> Glycine + L-leucine | cytosol | 3.4.11.2 | ERR1203976.contigs.RAST.CDS.782 or ERR1203976.contigs.RAST.CDS.275 or ERR1203976.contigs.RAST.CDS.6 or ERR1203976.contigs.RAST.CDS.6 | -
Hydrolysis of Glycylphenylalanine | Glycylphenylalanine + H2O <-> Glycine + L-phenylalanine | cytosol | 3.4.11.2 | ERR1203976.contigs.RAST.CDS.782 or ERR1203976.contigs.RAST.CDS.275 or ERR1203976.contigs.RAST.CDS.6 or ERR1203976.contigs.RAST.CDS.6 | -
Hydrolysis of Prolylglycine | Glycylproline + H2O <-> Glycine + L-proline | cytosol | 3.4.13.18 | ERR1203976.contigs.RAST.CDS.782 or ERR1203976.contigs.RAST.CDS.275 or ERR1203976.contigs.RAST.CDS.6 or ERR1203976.contigs.RAST.CDS.6 | -
Hydrolysis of Glycyl-L-tyrosine | Glycyl-L-tyrosine + H2O <-> Glycine + L-tyrosine | cytosol | 3.4.11.23 | ERR1203976.contigs.RAST.CDS.782 or ERR1203976.contigs.RAST.CDS.275 or ERR1203976.contigs.RAST.CDS.6 or ERR1203976.contigs.RAST.CDS.6 | -
Gly-Cys aminopeptidase | Gly-Cys + H2O -> L-cysteine + Glycine | cytosol | - | ERR1203976.contigs.RAST.CDS.782 or ERR1203976.contigs.RAST.CDS.275 or ERR1203976.contigs.RAST.CDS.6 or ERR1203976.contigs.RAST.CDS.6 | -